Acetyl-CoA biosynthesis in Sinomonas humi

Class: Metabolic intermediate biosynthesis. Proteins placed by automatic annotation (unreviewed entries).

Sub-pathway: acetyl-CoA from acetate
Step 1 of 2: acetate kinase (EC 2.7.2.1). Genes: ackA (LK10_00470, A0A0B2AQE1)
  acetate + ATP = acetyl phosphate + ADP [RHEA:11352]
Step 2 of 2: phosphate acetyltransferase (EC 2.3.1.8). Genes: LK10_00475 (A0A0B2AUI5)
  acetyl-CoA + phosphate = acetyl phosphate + CoA [RHEA:19521]
